Organism: Vibrio ordalii FS-238. Proteins placed by automatic annotation (unreviewed entries).

Sub-pathway: FAD from FMN
Step 1 of 1: FAD synthase (EC 2.7.7.2); riboflavin kinase (EC 2.7.1.26). Genes: A1QS_02580 (A0A853R5A9)
  FMN + ATP + H(+) = FAD + diphosphate [RHEA:17237]
  riboflavin + ATP = FMN + ADP + H(+) [RHEA:14357]

Pathway: FAD biosynthesis (cofactor biosynthesis) in Vibrio ordalii FS-238.
